# Galactose metabolism - Bacillus mycoides WSBC 10204
KEGG pathway bww00052
Organism: Bacillus mycoides WSBC 10204 (Prokaryotes > Bacteria > Bacilli > Bacillus)
Genes are placed on KEGG's reference pathway by orthology. The organism may not use every step.
Class: Metabolism > Carbohydrate metabolism

Reactions:
* UDP-alpha-D-galactose <=> UDP-glucose. UDP-glucose <=> UDP-alpha-D-galactose (R00291, EC 5.1.3.2). Catalysed by UDP-glucose 4-epimerase: galE1 (bwei_4325), galE4 (bwei_5847).
* D-Tagatose 6-phosphate <=> D-Tagatose 1,6-bisphosphate. D-Tagatose 6-phosphate + ATP <=> D-Tagatose 1,6-bisphosphate + ADP (R03236, EC 2.7.1.11). Catalysed by 6-phosphofructokinase 1: pfkA (bwei_0295).
* D-Tagatose 6-phosphate <=> D-Tagatose 1,6-bisphosphate. CTP + D-Tagatose 6-phosphate <=> CDP + D-Tagatose 1,6-bisphosphate (R03237, EC 2.7.1.11). Catalysed by 6-phosphofructokinase 1: pfkA.
* D-Tagatose 6-phosphate <=> D-Tagatose 1,6-bisphosphate. UTP + D-Tagatose 6-phosphate <=> UDP + D-Tagatose 1,6-bisphosphate (R03238, EC 2.7.1.11). Catalysed by 6-phosphofructokinase 1: pfkA.
* D-Tagatose 6-phosphate <=> D-Tagatose 1,6-bisphosphate. ITP + D-Tagatose 6-phosphate <=> IDP + D-Tagatose 1,6-bisphosphate (R03239, EC 2.7.1.11). Catalysed by 6-phosphofructokinase 1: pfkA.
* alpha-D-Glucose <=> alpha-D-Glucose 6-phosphate. ATP + alpha-D-Glucose <=> ADP + alpha-D-Glucose 6-phosphate (R01786, EC 2.7.1.2). Catalysed by glucokinase: glcK (bwei_0673).
* Sucrose => D-Glucose + D-Fructose. Sucrose + H2O <=> D-Fructose + D-Glucose (R00801, EC 3.2.1.10, 3.2.1.20). Catalysed by oligo-1,6-glucosidase: malL (bwei_0937); alpha-glucosidase: gsj (bwei_5196).
* D-Glucose 1-phosphate <=> UDP-glucose. UTP + D-Glucose 1-phosphate <=> Diphosphate + UDP-glucose (R00289, EC 2.7.7.9). Catalysed by UTP--glucose-1-phosphate uridylyltransferase: galU3 (bwei_4512), galU1 (bwei_4849), galU2 (bwei_5437).
* D-Glucose 1-phosphate <=> alpha-D-Glucose 6-phosphate (R00959, EC 5.4.2.2). Catalysed by phosphoglucomutase: pgcA (bwei_4848), pgcA2 (bwei_5419).
